Type IVB secretion/DNA transfer system in Parasphingorhabdus litoris DSM 22379

Genome GCF_020906275.1 (Alphaproteobacteria); 2 of 7 orthologous groups present.

- DotF, Type IVB secretion/DNA transfer system protein DotF/IcmG (COG6037): BS29_RS08075 (WP_229956675.1, 428 aa)
- DotG, Type IVB secretion/DNA transfer system protein DotG/IcmE, contains pentapeptide repeats (COG1357): BS29_RS03765 (WP_229955886.1, 228 aa), BS29_RS10400 (WP_229953587.1, 499 aa), BS29_RS15175 (WP_229954479.1, 548 aa)
Not found in this genome: DotC (COG6034), DotD (COG6035), DotE (COG6036), DotH (COG6038), DotN (COG6039)
